Gut microbiome atlas model msp_1407: Methane metabolism
Organism: unclassified Lachnospiraceae (metagenomic species pangenome msp_1407)
4 reactions.
The model file names no subsystems; reactions are grouped by the subsystem or pathway that their identifiers have in BiGG, VMH, KEGG or MetaCyc, so a group may be only a fragment of its pathway.

1. ATP:D-fructose-6-phosphate 1-phosphotransferase, EC 2.7.1.11
   ATP + D-fructose-6-phosphate -> ADP + D-fructose-1,6-bisphosphate  (cytosol)

2. D-Fructose-1,6-bisphosphate D-glyceraldehyde-3-phosphate-lyase, EC 4.1.2.13
   D-fructose-1,6-bisphosphate <-> Glycerone-phosphate + Glyceraldehyde3-phosphate  (cytosol)

3. Hydrogen:(acceptor) oxidoreductase, EC 1.12.98.1
   Coenzyme F420 + H2 -> Reduced coenzyme F420  (cytosol)

4. carbon-monoxide,water:ferredoxin oxidoreductase, EC 1.2.7.4
   H2O + CO + Oxidizedferredoxin <-> CO2 + 3 H+ + Reducedferredoxin  (cytosol)